UDP-alpha-D-glucuronate biosynthesis in Dacryopinax primogenitus

Class: Nucleotide-sugar biosynthesis. Proteins placed by automatic annotation (unreviewed entries).

Sub-pathway: UDP-alpha-D-glucuronate from UDP-alpha-D-glucose
Step 1 of 1: UDP-glucose 6-dehydrogenase (EC 1.1.1.22). Genes: DACRYDRAFT_22677 (M5FYL4)
  UDP-alpha-D-glucose + 2 NAD(+) + H2O = UDP-alpha-D-glucuronate + 2 NADH + 3 H(+) [RHEA:23596]
